Organism: Ictidomys tridecemlineatus
Source: Rat Genome Database Pathway Ontology annotations
Evidence codes: ISO sequence orthology

Genes annotated directly (1):
- LOC101973538 (hexokinase-2): ISO PMID:7948023

Further genes annotated to more specific terms (1):
- LOC101974357 (glucose-6-phosphatase catalytic subunit 1)

Pathway: altered carbohydrate metabolic pathway
Those pathways of carbohydrate metabolism that deviate from what their normal course should be. Aberrant carbohydrate metabolic pathways, alone or in combination with other pathways, underlie various diseases.
Identifier: PW:0000305
Parent terms: is a carbohydrate metabolic pathway; is a altered metabolic pathway
Child terms with annotated genes: altered galactose metabolic pathway (1)
